A KEGG organism pathway
Organism: Draconibacterium orientale (Prokaryotes > Bacteria > Bacteroidota > Draconibacterium)
Genes are placed on KEGG's reference pathway by orthology. The organism may not use every step.

## Reaction sequence 1 (genes listed for only part of it)
(1) GTP => Formamidopyrimidine nucleoside triphosphate. GTP + H2O <=> Formamidopyrimidine nucleoside triphosphate (R00428, EC 3.5.4.16). Catalysed by GTP cyclohydrolase IA: FH5T_01440, FH5T_16280.
(2) Formamidopyrimidine nucleoside triphosphate => 2,5-Diaminopyrimidine nucleoside triphosphate. Formamidopyrimidine nucleoside triphosphate + H2O <=> 2,5-Diaminopyrimidine nucleoside triphosphate + Formate (R05046, EC 3.5.4.16). Catalysed by GTP cyclohydrolase IA: FH5T_01440, FH5T_16280.
(3) 2,5-Diaminopyrimidine nucleoside triphosphate <=> 2,5-Diamino-6-(5'-triphosphoryl-3',4'-trihydroxy-2'-oxopentyl)-amino-4-oxopyrimidine (R05048, EC 3.5.4.16). Catalysed by GTP cyclohydrolase IA: FH5T_01440, FH5T_16280.
(4) 2,5-Diamino-6-(5'-triphosphoryl-3',4'-trihydroxy-2'-oxopentyl)-amino-4-oxopyrimidine => 7,8-Dihydroneopterin 3'-triphosphate. 7,8-Dihydroneopterin 3'-triphosphate + H2O <=> 2,5-Diamino-6-(5'-triphosphoryl-3',4'-trihydroxy-2'-oxopentyl)-amino-4-oxopyrimidine (R04639, EC 3.5.4.16). Catalysed by GTP cyclohydrolase IA: FH5T_01440, FH5T_16280.
(5) 7,8-Dihydroneopterin 3'-triphosphate => Dihydroneopterin phosphate. Reaction R04638. No gene is listed for this step.
(6) Dihydroneopterin phosphate => 7,8-Dihydroneopterin. Reaction R04621. No gene is listed for this step.
- Alternative to steps 5-6: 7,8-Dihydroneopterin 3'-triphosphate => 7,8-Dihydroneopterin. 7,8-Dihydroneopterin 3'-triphosphate + 3 H2O <=> 7,8-Dihydroneopterin + 3 Orthophosphate (R04620, EC 3.1.3.1). Catalysed by alkaline phosphatase: FH5T_11810.
(7) 7,8-Dihydroneopterin => 6-(Hydroxymethyl)-7,8-dihydropterin. 7,8-Dihydroneopterin <=> Glycolaldehyde + 6-(Hydroxymethyl)-7,8-dihydropterin (R03504, EC 4.1.2.25). Catalysed by 7,8-dihydroneopterin aldolase/epimerase/oxygenase: FH5T_12000; dihydroneopterin aldolase / 2-amino-4-hydroxy-6-hydroxymethyldihydropteridine diphosphokinase: FH5T_11295.
(8) 6-(Hydroxymethyl)-7,8-dihydropterin => 6-Hydroxymethyl-7,8-dihydropterin diphosphate. ATP + 6-(Hydroxymethyl)-7,8-dihydropterin <=> AMP + 6-Hydroxymethyl-7,8-dihydropterin diphosphate (R03503, EC 2.7.6.3). Catalysed by 2-amino-4-hydroxy-6-hydroxymethyldihydropteridine diphosphokinase: FH5T_08705; dihydroneopterin aldolase / 2-amino-4-hydroxy-6-hydroxymethyldihydropteridine diphosphokinase: FH5T_11295.
(9) From the product of step 7: 6-(Hydroxymethyl)-7,8-dihydropterin => Dihydropteroate. 6-(Hydroxymethyl)-7,8-dihydropterin + 4-Aminobenzoate <=> Dihydropteroate + H2O (R03066, EC 2.5.1.15). Catalysed by dihydropteroate synthase: FH5T_21030.
(10) From the product of step 8: 6-Hydroxymethyl-7,8-dihydropterin diphosphate => Dihydropteroate. 6-Hydroxymethyl-7,8-dihydropterin diphosphate + 4-Aminobenzoate <=> Diphosphate + Dihydropteroate (R03067, EC 2.5.1.15). Catalysed by dihydropteroate synthase: FH5T_21030.
(11) Dihydropteroate => Dihydrofolate. ATP + Dihydropteroate + L-Glutamate <=> ADP + Orthophosphate + Dihydrofolate (R02237, EC 6.3.2.12, 6.3.2.17). Catalysed by dihydrofolate synthase / folylpolyglutamate synthase: FH5T_03150.
(12) Dihydrofolate <=> Tetrahydrofolate. Tetrahydrofolate + NAD+ <=> Dihydrofolate + NADH + H+ (R00936, EC 1.5.1.3). Catalysed by dihydrofolate reductase: FH5T_04800. Alternatively: Tetrahydrofolate + NADP+ <=> Dihydrofolate + NADPH + H+ (R00939, EC 1.5.1.3). Catalysed by dihydrofolate reductase: FH5T_04800.

## Reaction sequence 2
(1) GTP => (8S)-3',8-Cyclo-7,8-dihydroguanosine 5'-triphosphate. GTP + S-Adenosyl-L-methionine + Reduced acceptor <=> (8S)-3',8-Cyclo-7,8-dihydroguanosine 5'-triphosphate + 5'-Deoxyadenosine + L-Methionine + Acceptor (R09394, EC 4.1.99.22). Catalysed by GTP 3',8-cyclase: FH5T_16910, FH5T_21135.
(2) (8S)-3',8-Cyclo-7,8-dihydroguanosine 5'-triphosphate => Precursor Z. (8S)-3',8-Cyclo-7,8-dihydroguanosine 5'-triphosphate + H2O <=> Precursor Z + Diphosphate (R11372, EC 4.6.1.17). Catalysed by cyclic pyranopterin monophosphate synthase: moaC (FH5T_16905).
(3) Precursor Z => Molybdopterin. Precursor Z + 2 Thiocarboxy-[sulfur-carrier protein] <=> Molybdopterin + 2 Sulfur-carrier protein (R09395, EC 2.8.1.12). Catalysed by molybdopterin synthase catalytic subunit: FH5T_21145.
(4) Molybdopterin => Adenylated molybdopterin. ATP + Molybdopterin <=> Diphosphate + Adenylated molybdopterin (R09726, EC 2.7.7.75). Catalysed by molybdopterin adenylyltransferase: FH5T_16900.
(5) Adenylated molybdopterin => Molybdoenzyme molybdenum cofactor. Adenylated molybdopterin + Molybdate <=> Molybdoenzyme molybdenum cofactor + AMP + H2O (R09735, EC 2.10.1.1). Catalysed by molybdopterin molybdotransferase: FH5T_16915.

## Further reactions
- GTP => 2,5-Diamino-6-(5-phospho-D-ribosylamino)pyrimidin-4(3H)-one. GTP + 4 H2O <=> Formate + 2,5-Diamino-6-(5-phospho-D-ribosylamino)pyrimidin-4(3H)-one + 2 Orthophosphate (R00425, EC 3.5.4.25). Catalysed by 3,4-dihydroxy 2-butanone 4-phosphate synthase / GTP cyclohydrolase II: FH5T_16625.
- 7,8-Dihydroneopterin 3'-triphosphate => 6-Carboxy-5,6,7,8-tetrahydropterin. 7,8-Dihydroneopterin 3'-triphosphate + H2O <=> 6-Carboxy-5,6,7,8-tetrahydropterin + Acetaldehyde + Triphosphate (R09959, EC 4.1.2.50). Catalysed by 6-pyruvoyltetrahydropterin/6-carboxytetrahydropterin synthase: FH5T_06530.
- 7,8-Dihydroneopterin 3'-triphosphate => 6-Pyruvoyltetrahydropterin. 7,8-Dihydroneopterin 3'-triphosphate <=> 6-Pyruvoyltetrahydropterin + Triphosphate (R04286, EC 4.2.3.12). Catalysed by 6-pyruvoyltetrahydropterin/6-carboxytetrahydropterin synthase: FH5T_06530.
- 7,8-Dihydroneopterin 3'-triphosphate <=> 7,8-Dihydromonapterin 3'-triphosphate (R11082, EC 5.1.99.7). Catalysed by D-erythro-7,8-dihydroneopterin triphosphate epimerase: folX (FH5T_08700).
- 7,8-Dihydroneopterin => 7,8-Dihydroxanthopterin. 7,8-Dihydroneopterin + Oxygen <=> 7,8-Dihydroxanthopterin + Formate + Glycolaldehyde (R11037, EC 1.13.11.81). Catalysed by 7,8-dihydroneopterin aldolase/epimerase/oxygenase: FH5T_12000.
- 7,8-Dihydroneopterin <=> 7,8-Dihydromonapterin (R11073, EC 5.1.99.8). Catalysed by 7,8-dihydroneopterin aldolase/epimerase/oxygenase: FH5T_12000.
- 4-(beta-D-Ribofuranosyl)aniline 5'-phosphate + 6-Hydroxymethyl-7,8-dihydropterin diphosphate => N-[(7,8-Dihydropterin-6-yl)methyl]-4-(beta-D-ribofuranosyl)aniline 5'-phosphate. 6-Hydroxymethyl-7,8-dihydropterin diphosphate + 4-(beta-D-Ribofuranosyl)aniline 5'-phosphate <=> N-[(7,8-Dihydropterin-6-yl)methyl]-4-(beta-D-ribofuranosyl)aniline 5'-phosphate + Diphosphate (R10339, EC 2.5.1.105). Catalysed by 7,8-dihydropterin-6-yl-methyl-4-(beta-D-ribofuranosyl)aminobenzene 5'-phosphate synthase: FH5T_20235.
- Dihydrofolate <=> Folate. Dihydrofolate + NAD+ <=> Folate + NADH + H+ (R02235, EC 1.5.1.3). Catalysed by dihydrofolate reductase: FH5T_04800.
- Folate => Tetrahydrofolate. Tetrahydrofolate + 2 NAD+ <=> Folate + 2 NADH + 2 H+ (R00937, EC 1.5.1.3). Catalysed by dihydrofolate reductase: FH5T_04800.
- Tetrahydrofolate <=> THF-L-glutamate. ATP + Tetrahydrofolate + L-Glutamate <=> ADP + Orthophosphate + THF-L-glutamate (R00942, EC 6.3.2.17). Catalysed by dihydrofolate synthase / folylpolyglutamate synthase: FH5T_03150.
- Folate => Tetrahydrofolate. Tetrahydrofolate + 2 NADP+ <=> Folate + 2 NADPH + 2 H+ (R00940, EC 1.5.1.3). Catalysed by dihydrofolate reductase: FH5T_04800.
- Dihydrofolate <=> Folate. Dihydrofolate + NADP+ <=> Folate + NADPH + H+ (R02236, EC 1.5.1.3). Catalysed by dihydrofolate reductase: FH5T_04800.
- 4a-Hydroxytetrahydrobiopterin => Dihydrobiopterin. 4a-Hydroxytetrahydrobiopterin <=> Dihydrobiopterin + H2O (R04734, EC 4.2.1.96). Catalysed by 4a-hydroxytetrahydrobiopterin dehydratase: FH5T_13145.
- 7,8-Dihydrobiopterin => Tetrahydrobiopterin. Tetrahydrobiopterin + NADP+ <=> 7,8-Dihydrobiopterin + NADPH + H+ (R11765, EC 1.5.1.3, 1.5.1.33). Catalysed by dihydrofolate reductase: FH5T_04800; pteridine reductase: FH5T_08695.
- Molybdoenzyme molybdenum cofactor => Cytidylyl molybdenum cofactor. Molybdoenzyme molybdenum cofactor + CTP <=> Cytidylyl molybdenum cofactor + Diphosphate (R11582, EC 2.7.7.76). Catalysed by molybdenum cofactor cytidylyltransferase: FH5T_21125.
- Chorismate => 4-Amino-4-deoxychorismate. Chorismate + L-Glutamine <=> 4-Amino-4-deoxychorismate + L-Glutamate (R01716, EC 2.6.1.85). Catalysed by para-aminobenzoate synthetase component I: FH5T_21835.
- 4-Amino-4-deoxychorismate => 4-Aminobenzoate. 4-Amino-4-deoxychorismate <=> 4-Aminobenzoate + Pyruvate (R05553, EC 4.1.3.38). Catalysed by 4-amino-4-deoxychorismate lyase: FH5T_21775, FH5T_21840.
- Biopterin => Tetrahydrobiopterin. Tetrahydrobiopterin + 2 NADP+ <=> Biopterin + 2 NADPH + 2 H+ (R01812, EC 1.5.1.33). Catalysed by pteridine reductase: FH5T_08695.
- Biopterin => 7,8-Dihydrobiopterin. 7,8-Dihydrobiopterin + NADP+ <=> Biopterin + NADPH + H+ (R12644, EC 1.5.1.33). Catalysed by pteridine reductase: FH5T_08695.
- THF-polyglutamate <=> THF-polyglutamate. ATP + THF-polyglutamate(n) + L-Glutamate <=> ADP + Orthophosphate + THF-polyglutamate(n+1) (R04241, EC 6.3.2.17). Catalysed by dihydrofolate synthase / folylpolyglutamate synthase: FH5T_03150.

Name of this pathway: Folate biosynthesis - Draconibacterium orientale
KEGG pathway dori00790
Class: Metabolism > Metabolism of cofactors and vitamins

## Modules complete in this genome
- Tetrahydrofolate biosynthesis, GTP => THF (M00126)
- Molybdenum cofactor biosynthesis, GTP => molybdenum cofactor (M00880)
